A KEGG organism pathway
Organism: Methylobacterium tardum (Prokaryotes > Bacteria > Alphaproteobacteria > Methylobacterium)
The steps and any description are KEGG's general ones. This genome's genes are matched to them by orthology.

[Reaction sequence 1 (genes listed for only part of it)]
Step 1: L-Aspartate => 4-Phospho-L-aspartate. ATP + L-Aspartate <=> ADP + 4-Phospho-L-aspartate (R00480, EC 2.7.2.4). Catalysed by aspartate kinase: M6G65_00720.
Step 2: 4-Phospho-L-aspartate => L-Aspartate 4-semialdehyde. L-Aspartate 4-semialdehyde + Orthophosphate + NADP+ <=> 4-Phospho-L-aspartate + NADPH + H+ (R02291, EC 1.2.1.11). Catalysed by aspartate-semialdehyde dehydrogenase: M6G65_00650.
Step 3: L-Aspartate 4-semialdehyde <=> L-Homoserine. L-Homoserine + NAD+ <=> L-Aspartate 4-semialdehyde + NADH + H+ (R01773, EC 1.1.1.3). Catalysed by homoserine dehydrogenase: M6G65_17955. Alternatively: L-Homoserine + NADP+ <=> L-Aspartate 4-semialdehyde + NADPH + H+ (R01775, EC 1.1.1.3). Catalysed by homoserine dehydrogenase: M6G65_17955.
Step 4: L-Homoserine <=> O-Succinyl-L-homoserine. Succinyl-CoA + L-Homoserine <=> CoA + O-Succinyl-L-homoserine (R01777, EC 2.3.1.46). Catalysed by homoserine O-acetyltransferase/O-succinyltransferase: M6G65_04390, M6G65_19670, M6G65_25755.
Step 5: O-Succinyl-L-homoserine => L-Cystathionine. O-Succinyl-L-homoserine + L-Cysteine <=> L-Cystathionine + Succinate (R03260, EC 2.5.1.48). Catalysed by cystathionine gamma-synthase: metB (M6G65_24560), M6G65_30110.
Step 6: From the product of step 3: L-Homoserine => O-Phospho-L-homoserine. Reaction R01771. No gene is listed for this step.
Step 7: O-Phospho-L-homoserine => L-Cystathionine. Reaction R13363. No gene is listed for this step.
Step 8: L-Cystathionine => L-Homocysteine. L-Cystathionine + H2O <=> L-Homocysteine + Ammonia + Pyruvate (R01286, EC 4.4.1.13). Catalysed by cysteine-S-conjugate beta-lyase: metC (M6G65_11800), M6G65_27645.
Step 9: L-Homocysteine => L-Methionine. 5-Methyltetrahydrofolate + L-Homocysteine <=> Tetrahydrofolate + L-Methionine (R00946, EC 2.1.1.13). Catalysed by 5-methyltetrahydrofolate--homocysteine methyltransferase: metH (M6G65_11580).

[Reaction sequence 2]
Step 1: L-Serine <=> O-Acetyl-L-serine. L-Serine + Acetyl-CoA <=> O-Acetyl-L-serine + CoA (R00586, EC 2.3.1.30). Catalysed by serine O-acetyltransferase: cysE (M6G65_08735).
Step 2: O-Acetyl-L-serine + Hydrogen sulfide => L-Cysteine. O-Acetyl-L-serine + Hydrogen sulfide <=> L-Cysteine + Acetate (R00897, EC 2.5.1.47). Catalysed by cysteine synthase: M6G65_05930, cysK (M6G65_31690).

[Reaction sequence 3 (genes listed for only part of it)]
Step 1: L-Methionine => S-Adenosyl-L-methionine. Reaction R00177. No gene is listed for this step.
Step 2: S-Adenosyl-L-methionine => S-Adenosyl-L-homocysteine. Reaction R04858. No gene is listed for this step.
Step 3: S-Adenosyl-L-homocysteine => L-Homocysteine. S-Adenosyl-L-homocysteine + H2O <=> Adenosine + L-Homocysteine (R00192, EC 3.13.2.1). Catalysed by adenosylhomocysteinase: ahcY (M6G65_02930).
Step 4: L-Serine + L-Homocysteine => L-Cystathionine. L-Serine + L-Homocysteine <=> L-Cystathionine + H2O (R01290, EC 4.2.1.22). Catalysed by cystathionine beta-synthase: M6G65_23915.

[Further reactions]
- 5'-Methylthioadenosine => S-Methyl-5-thio-D-ribose 1-phosphate. 5'-Methylthioadenosine + Orthophosphate <=> Adenine + S-Methyl-5-thio-D-ribose 1-phosphate (R01402, EC 2.4.2.28). Catalysed by 5'-methylthioadenosine phosphorylase: M6G65_13995; purine-nucleoside/S-methyl-5'-thioadenosine phosphorylase / adenosine deaminase: pgeF (M6G65_31175).
- S-Methyl-5-thio-D-ribose 1-phosphate <=> S-Methyl-5-thio-D-ribulose 1-phosphate (R04420, EC 5.3.1.23). Catalysed by methylthioribose-1-phosphate isomerase: mtnA (M6G65_25525).
- 4-Methylthio-2-oxobutanoic acid => L-Methionine. 4-Methylthio-2-oxobutanoic acid + L-Glutamate <=> L-Methionine + 2-Oxoglutarate (R07396, EC 2.6.1.57). Catalysed by aromatic-amino-acid transaminase: M6G65_31485.
- L-Methionine => Methanethiol. L-Methionine + H2O <=> Methanethiol + Ammonia + 2-Oxobutanoate (R00654, EC 4.4.1.11). Catalysed by methionine-gamma-lyase: M6G65_07280.
- Methanethiol => L-Methionine. O-Acetyl-L-homoserine + Methanethiol <=> L-Methionine + Acetate (R00651, EC 2.5.1.49). Catalysed by O-acetylhomoserine (thiol)-lyase: M6G65_33035.
- L-Homoserine => O-Acetyl-L-homoserine. Acetyl-CoA + L-Homoserine <=> CoA + O-Acetyl-L-homoserine (R01776, EC 2.3.1.31). Catalysed by homoserine O-acetyltransferase/O-succinyltransferase: M6G65_04390, M6G65_19670, M6G65_25755.
- O-Acetyl-L-homoserine => L-Homocysteine. O-Acetyl-L-homoserine + Hydrogen sulfide <=> L-Homocysteine + Acetate (R01287, EC 2.5.1.49). Catalysed by O-acetylhomoserine (thiol)-lyase: M6G65_33035.
- O-Acetyl-L-homoserine => L-Homocysteine. O-Acetyl-L-homoserine + Thiosulfate + Thioredoxin + H+ <=> L-Homocysteine + Sulfite + Thioredoxin disulfide + Acetate (R02026). Catalysed by cystathionine gamma-synthase: metB, M6G65_30110; O-acetylhomoserine (thiol)-lyase: M6G65_33035.
- O-Acetyl-L-homoserine => L-Cystathionine. O-Acetyl-L-homoserine + L-Cysteine <=> L-Cystathionine + Acetate (R03217, EC 2.5.1.48). Catalysed by cystathionine gamma-synthase: metB, M6G65_30110.
- O-Succinyl-L-homoserine => 2-Oxobutanoate. O-Succinyl-L-homoserine + H2O <=> 2-Oxobutanoate + Succinate + Ammonia (R00999, EC 2.5.1.48). Catalysed by cystathionine gamma-synthase: metB, M6G65_30110.
- 2-Oxobutanoate <=> (S)-2-Aminobutanoate. (S)-2-Aminobutanoate + 2-Oxoglutarate <=> 2-Oxobutanoate + L-Glutamate (R10991, EC 2.6.1.42). Catalysed by branched-chain amino acid aminotransferase: M6G65_19260.
- (S)-2-Aminobutanoate => gamma-L-Glutamyl-L-2-aminobutyrate. ATP + L-Glutamate + (S)-2-Aminobutanoate <=> ADP + Orthophosphate + gamma-L-Glutamyl-L-2-aminobutyrate (R10993, EC 6.3.2.2). Catalysed by glutamate---cysteine ligase: M6G65_31050.
- O-Succinyl-L-homoserine => L-Homocysteine. O-Succinyl-L-homoserine + Hydrogen sulfide <=> L-Homocysteine + Succinate (R01288, EC 2.5.1.48). Catalysed by cystathionine gamma-synthase: metB, M6G65_30110.
- L-Cysteine <=> Pyruvate. L-Cysteine + H2O <=> Hydrogen sulfide + Pyruvate + Ammonia (R00782, EC 4.4.1.13). Catalysed by cysteine-S-conjugate beta-lyase: metC, M6G65_27645.
- 3-Sulfino-L-alanine => 3-Sulfinylpyruvate. 3-Sulfino-L-alanine + 2-Oxoglutarate <=> 3-Sulfinylpyruvate + L-Glutamate (R02619, EC 2.6.1.1). Catalysed by aspartate aminotransferase: M6G65_06070.
- Mercaptopyruvate => Pyruvate. Mercaptopyruvate + Thioredoxin <=> Hydrogen sulfide + Pyruvate + Thioredoxin disulfide (R03105, EC 2.8.1.2). Catalysed by thiosulfate/3-mercaptopyruvate sulfurtransferase: sseA (M6G65_22875).
- L-Cysteine <=> Mercaptopyruvate. L-Cysteine + 2-Oxoglutarate <=> Mercaptopyruvate + Glutamate (R00896, EC 2.6.1.1). Catalysed by aspartate aminotransferase: M6G65_06070.
- L-Cysteate <=> 3-Sulfopyruvate. L-Cysteate + 2-Oxoglutarate <=> 3-Sulfopyruvate + L-Glutamate (R02433, EC 2.6.1.1). Catalysed by aspartate aminotransferase: M6G65_06070.
- L-Cysteate => HSO3- + Pyruvate. L-Cysteate + H2O <=> Pyruvate + HSO3- + Ammonia (R07634, EC 4.4.1.25). Catalysed by L-cysteate sulfo-lyase: M6G65_30955.
- L-Cystine => Thiocysteine. L-Cystine + H2O <=> Pyruvate + Ammonia + Thiocysteine (R02408, EC 4.4.1.13). Catalysed by cysteine-S-conjugate beta-lyase: metC, M6G65_27645.
- L-Serine => Dehydroalanine. L-Serine <=> Dehydroalanine + H2O (R00590, EC 4.3.1.17). Catalysed by L-serine dehydratase: M6G65_23595.
- O-Phospho-L-serine <=> 3-Phosphonooxypyruvate. O-Phospho-L-serine + 2-Oxoglutarate <=> 3-Phosphonooxypyruvate + L-Glutamate (R04173, EC 2.6.1.52). Catalysed by phosphoserine aminotransferase: M6G65_20220.
- 3-Phosphonooxypyruvate <=> 3-Phospho-D-glycerate. 3-Phospho-D-glycerate + NAD+ <=> 3-Phosphonooxypyruvate + NADH + H+ (R01513, EC 1.1.1.95). Catalysed by D-3-phosphoglycerate dehydrogenase / 2-oxoglutarate reductase: serA (M6G65_01650), M6G65_08000, serA (M6G65_08755), M6G65_24625, M6G65_31480.
- O-Phospho-L-serine => L-Cysteine. O-Phospho-L-serine + Hydrogen sulfide <=> L-Cysteine + Orthophosphate (R07274, EC 2.5.1.47). Catalysed by cysteine synthase: M6G65_05930, cysK.
- 1-Aminocyclopropane-1-carboxylate => 2-Oxobutanoate. 1-Aminocyclopropane-1-carboxylate + H2O <=> 2-Oxobutanoate + Ammonia (R00997, EC 3.5.99.7). Catalysed by 1-aminocyclopropane-1-carboxylate deaminase: M6G65_08505.
- (S)-3-Sulfolactate <=> 3-Sulfopyruvate. (S)-3-Sulfolactate + NAD+ <=> 3-Sulfopyruvate + NADH + H+ (R05693, EC 1.1.1.310). Catalysed by (S)-sulfolactate dehydrogenase: M6G65_25990.
- (2R)-3-Sulfolactate <=> 3-Sulfopyruvate. (2R)-3-Sulfolactate + NAD+ <=> 3-Sulfopyruvate + NADH + H+ (R07136, EC 1.1.1.37). Catalysed by malate dehydrogenase: mdh (M6G65_03595).
- D-Cysteate + H2O <=> Pyruvate + HSO3- + Ammonia (R13759). Catalysed by L-cysteate sulfo-lyase: M6G65_30955.

[Compounds on the reference map, across all species]
S-Adenosyl-L-methionine; S-Adenosyl-L-homocysteine; Pyruvate; L-Alanine; L-Aspartate; Glutathione; Sulfate; L-Serine; L-Methionine; Sulfite; L-Cysteine; 2-Oxobutanoate; L-Homocysteine; 5'-Methylthioadenosine; 3-Phospho-D-glycerate; L-Homoserine; Hydrogen sulfide; Methanethiol; L-Aspartate 4-semialdehyde; L-Cystine; L-Cysteate; 3-Sulfino-L-alanine; D-Cysteine; Mercaptopyruvate; O-Acetyl-L-serine; O-Phospho-L-serine; O-Acetyl-L-homoserine; O-Phospho-L-homoserine; O-Succinyl-L-homoserine; S-Adenosylmethioninamine; 4-Methylthio-2-oxobutanoic acid; 1-Aminocyclopropane-1-carboxylate; L-Homocystine; Thiocysteine; Dehydroalanine; L-Cystathionine; (S)-2-Aminobutanoate; L-Methionine S-oxide; 4-Phospho-L-aspartate; 5-Methylthio-D-ribose; N-Formylmethionine; 3-Phosphonooxypyruvate; S-Inosyl-L-homocysteine; S-Ribosyl-L-homocysteine; S-Methyl-5-thio-D-ribose 1-phosphate; S-Methyl-5-thio-D-ribulose 1-phosphate; Nicotianamine; Aminoacyl-L-methionine; S-Glutathionyl-L-cysteine; 3-Sulfinylpyruvate; 3-Sulfopyruvate; 3-Mercaptolactate; S-Sulfo-L-cysteine; Ethylene; 3-(Methylthio)propanoate; Sulfur dioxide; 1-Deoxy-D-xylulose 5-phosphate; HSO3-; (S)-3-Sulfolactate; (2R)-3-Sulfolactate; 1,2-Dihydroxy-5-(methylthio)pent-1-en-3-one; 2,3-Diketo-5-methylthiopentyl-1-phosphate; 2-Hydroxy-3-keto-5-methylthiopentenyl-1-phosphate; N-Acyl-L-homoserine lactone; 5'-S-Methyl-5'-thioinosine; gamma-L-Glutamyl-L-2-aminobutyrate; Ophthalmate; S-Methyl-1-thio-D-xylulose 5-phosphate

The pathway described above: Cysteine and methionine metabolism - Methylobacterium tardum
KEGG pathway mtad00270
Class: Metabolism > Amino acid metabolism

Cysteine and methionine are sulfur-containing amino acids. Cysteine is synthesized from serine through different pathways in different organism groups. In bacteria and plants, cysteine is converted from serine (via acetylserine) by transfer of hydrogen sulfide. In animals, methionine-derived homocysteine is used as sulfur source and its condensation product with serine (cystathionine) is converted to cysteine. Cysteine is metabolized to pyruvate in multiple routes. Methionine is an essential amino acid, which animals cannot synthesize. In bacteria and plants, methionine is synthesized from aspartate. S-Adenosylmethionine (SAM), synthesized from methionine and ATP, is a methyl group donor in many important transfer reactions including DNA methylation for regulation of gene expression. SAM may also be used to regenerate methionine in the methionine salvage pathway.

[Modules complete in this genome]
- Cysteine biosynthesis, serine => cysteine (M00021)
- Methionine biosynthesis, aspartate => homoserine => methionine (M00017)

[Related pathways]
- Glycolysis / Gluconeogenesis; Alanine, aspartate and glutamate metabolism; Glycine, serine and threonine metabolism; Valine, leucine and isoleucine biosynthesis; Taurine and hypotaurine metabolism; Glutathione metabolism; Pyruvate metabolism; Propanoate metabolism; Pantothenate and CoA biosynthesis; Terpenoid backbone biosynthesis; Sulfur metabolism
